A/V-type ATP synthase in Aquifex aeolicus VF5

Genome GCF_000008625.1 (Aquificota); 1 of 8 orthologous groups present.

- NtpH, Archaeal/vacuolar-type H+-ATPase subunit H (COG2811; EC 7.1.2.2): AQ_RS06760 (WP_010881125.1, 558 aa)
Not found in this genome: NtpA (COG1155), NtpB (COG1156), NtpI (COG1269), NtpE (COG1390), NtpD (COG1394), NtpF (COG1436), NtpC (COG1527)
